Fatty acid degradation - Flavivirga abyssicola
KEGG pathway fay00071
Organism: Flavivirga abyssicola (Prokaryotes > Bacteria > Bacteroidota > Flavivirga)
The steps and any description are KEGG's general ones. This genome's genes are matched to them by orthology.
Class: Metabolism > Lipid metabolism

[Reactions]
(S)-3-Hydroxyhexadecanoyl-CoA <=> 3-Oxopalmitoyl-CoA. (S)-3-Hydroxyhexadecanoyl-CoA + NAD+ <=> 3-Oxopalmitoyl-CoA + NADH + H+ (R04737, EC 1.1.1.35). Catalysed by 3-hydroxyacyl-CoA dehydrogenase: Q4Q34_13055.
3-Oxopalmitoyl-CoA <=> Tetradecanoyl-CoA + Acetyl-CoA. Tetradecanoyl-CoA + Acetyl-CoA <=> CoA + 3-Oxopalmitoyl-CoA (R03991, EC 2.3.1.16). Catalysed by acetyl-CoA acyltransferase: Q4Q34_13045.
(S)-3-Hydroxytetradecanoyl-CoA <=> 3-Oxotetradecanoyl-CoA. (S)-3-Hydroxytetradecanoyl-CoA + NAD+ <=> 3-Oxotetradecanoyl-CoA + NADH (R04739, EC 1.1.1.35). Catalysed by 3-hydroxyacyl-CoA dehydrogenase: Q4Q34_13055.
3-Oxotetradecanoyl-CoA <=> Lauroyl-CoA + Acetyl-CoA. Lauroyl-CoA + Acetyl-CoA <=> CoA + 3-Oxotetradecanoyl-CoA (R03858, EC 2.3.1.16). Catalysed by acetyl-CoA acyltransferase: Q4Q34_13045.
(S)-3-Hydroxydodecanoyl-CoA <=> 3-Oxododecanoyl-CoA. (S)-3-Hydroxydodecanoyl-CoA + NAD+ <=> 3-Oxododecanoyl-CoA + NADH + H+ (R04741, EC 1.1.1.35). Catalysed by 3-hydroxyacyl-CoA dehydrogenase: Q4Q34_13055.
3-Oxododecanoyl-CoA <=> Decanoyl-CoA + Acetyl-CoA. Decanoyl-CoA + Acetyl-CoA <=> CoA + 3-Oxododecanoyl-CoA (R04742, EC 2.3.1.16). Catalysed by acetyl-CoA acyltransferase: Q4Q34_13045.
(S)-Hydroxydecanoyl-CoA <=> 3-Oxodecanoyl-CoA. (S)-Hydroxydecanoyl-CoA + NAD+ <=> 3-Oxodecanoyl-CoA + NADH + H+ (R04743, EC 1.1.1.35). Catalysed by 3-hydroxyacyl-CoA dehydrogenase: Q4Q34_13055.
3-Oxodecanoyl-CoA <=> Octanoyl-CoA + Acetyl-CoA. Octanoyl-CoA + Acetyl-CoA <=> CoA + 3-Oxodecanoyl-CoA (R03778, EC 2.3.1.16). Catalysed by acetyl-CoA acyltransferase: Q4Q34_13045.
(S)-3-Hydroxyoctanoyl-CoA <=> 3-Oxooctanoyl-CoA. (S)-3-Hydroxyoctanoyl-CoA + NAD+ <=> 3-Oxooctanoyl-CoA + NADH + H+ (R04745, EC 1.1.1.35). Catalysed by 3-hydroxyacyl-CoA dehydrogenase: Q4Q34_13055.
3-Oxooctanoyl-CoA <=> Hexanoyl-CoA + Acetyl-CoA. Hexanoyl-CoA + Acetyl-CoA <=> CoA + 3-Oxooctanoyl-CoA (R04747, EC 2.3.1.16). Catalysed by acetyl-CoA acyltransferase: Q4Q34_13045.
(S)-Hydroxyhexanoyl-CoA <=> 3-Oxohexanoyl-CoA. (S)-Hydroxyhexanoyl-CoA + NAD+ <=> 3-Oxohexanoyl-CoA + NADH + H+ (R04748, EC 1.1.1.35). Catalysed by 3-hydroxyacyl-CoA dehydrogenase: Q4Q34_13055.
3-Oxohexanoyl-CoA <=> Butanoyl-CoA + Acetyl-CoA. Acetyl-CoA + Butanoyl-CoA <=> CoA + 3-Oxohexanoyl-CoA (R01177, EC 2.3.1.16, 2.3.1.9). Catalysed by acetyl-CoA C-acetyltransferase: Q4Q34_15145; acetyl-CoA acyltransferase: Q4Q34_13045.
(S)-3-Hydroxybutanoyl-CoA <=> Acetoacetyl-CoA. (S)-3-Hydroxybutanoyl-CoA + NAD+ <=> Acetoacetyl-CoA + NADH + H+ (R01975, EC 1.1.1.35). Catalysed by 3-hydroxyacyl-CoA dehydrogenase: Q4Q34_13055.
Acetoacetyl-CoA <=> Acetyl-CoA. 2 Acetyl-CoA <=> CoA + Acetoacetyl-CoA (R00238, EC 2.3.1.16, 2.3.1.9). Catalysed by acetyl-CoA C-acetyltransferase: Q4Q34_15145; acetyl-CoA acyltransferase: Q4Q34_13045.
Hexadecanoic acid <=> Palmitoyl-CoA. ATP + Hexadecanoic acid + CoA <=> AMP + Palmitoyl-CoA + Diphosphate (R01280, EC 6.2.1.3). Catalysed by long-chain-fatty-acid---CoA ligase: Q4Q34_13065.
Glutaryl-CoA => Crotonoyl-CoA. Glutaryl-CoA + FAD <=> FADH2 + Crotonoyl-CoA + CO2 (R02487, EC 1.3.8.6). Catalysed by glutaryl-CoA dehydrogenase: Q4Q34_05080.
Aldehyde <=> Fatty acid. Aldehyde + NAD+ + H2O <=> Fatty acid + NADH + H+ (R00631, EC 1.2.1.3). Catalysed by aldehyde dehydrogenase (NAD+): Q4Q34_15880.

[Modules complete in this genome]
beta-Oxidation, acyl-CoA synthesis (M00086)
